Fatty acid biosynthesis in Donghicola eburneus

Class: Lipid metabolism. Proteins placed by automatic annotation (unreviewed entries).

Member: enoyl-[acyl-carrier-protein] reductase (NADH) (EC 1.3.1.9). Genes: fabI1-1 (KARMA_1902, A0A1M4MYQ0), fabI2 (KARMA_1183, A0A1M4MYZ1), fabI1-2 (KARMA_2632, A0A1M4N0T2)
  a 2,3-saturated acyl-[ACP] + NAD(+) = a (2E)-enoyl-[ACP] + NADH + H(+) [RHEA:10240]
Member: beta-ketoacyl-[acyl-carrier-protein] synthase III (EC 2.3.1.180). Genes: fabH (KARMA_2555, A0A1M4N2U4)
  malonyl-[ACP] + acetyl-CoA + H(+) = 3-oxobutanoyl-[ACP] + CO2 + CoA [RHEA:12080]
Member: 3-hydroxyacyl-[acyl-carrier-protein] dehydratase (EC 4.2.1.59). Genes: fabA (KARMA_1185, A0A1M4MWS6)
  a (3R)-hydroxyacyl-[ACP] = a (2E)-enoyl-[ACP] + H2O [RHEA:13097]
Member: 3-oxoacyl-[acyl-carrier-protein] reductase (EC 1.1.1.100). Genes: nodG (KARMA_2159, A0A1M4MZC7)
  a (3R)-hydroxyacyl-[ACP] + NADP(+) = a 3-oxoacyl-[ACP] + NADPH + H(+) [RHEA:17397]
Member: beta-ketoacyl-[acyl-carrier-protein] synthase I (EC 2.3.1.41); beta-ketoacyl-[acyl-carrier-protein] synthase II (EC 2.3.1.179). Genes: fabF (KARMA_2157, A0A1M4MZB3)
  a fatty acyl-[ACP] + malonyl-[ACP] + H(+) = a 3-oxoacyl-[ACP] + holo-[ACP] + CO2 [RHEA:22836]
  (9Z)-hexadecenoyl-[ACP] + malonyl-[ACP] + H(+) = 3-oxo-(11Z)-octadecenoyl-[ACP] + holo-[ACP] + CO2 [RHEA:55040]
Other members. Genes: acpP (KARMA_2158, A0A1M4MZG3), accB (KARMA_2219, A0A1M4MZM8)
